polymyxin resistance

Organism: Pseudomonas fluorescens SBW25
Source: PFLU216595Cyc 22.5 (computationally predicted pathway/genome database)

Reaction steps:
1. UDP-α-D-glucuronate + NAD+ => UDP-β-L-threo-pentapyranos-4-ulose + CO2 + NADH (EC 1.1.1.305; RXN0-1861)
   enzyme: UDP-glucuronate dehydrogenase, encoded by PFLU_RS14825; evidence: computational, PMID 15189570
2. UDP-β-L-threo-pentapyranos-4-ulose + L-glutamate => UDP-4-amino-4-deoxy-β-L-arabinopyranose + 2-oxoglutarate (EC 2.6.1.92, 2.6.1.87; RXN0-1863)
   no enzyme is linked to this step in the database
3. UDP-4-amino-4-deoxy-β-L-arabinopyranose + a 10-formyltetrahydrofolate => UDP-4-deoxy-4-formamido-β-L-arabinopyranose + a tetrahydrofolate + H+ (EC 2.1.2.13; RXN0-1862)
   enzyme: bifunctional UDP-glucuronic acid oxidase/UDP-4-amino-4-deoxy-L-arabinose formyltransferase, encoded by PFLU_RS14825
4. UDP-4-deoxy-4-formamido-β-L-arabinopyranose + di-trans,octa-cis-undecaprenyl phosphate => 4-deoxy-4-formamido-α-L-arabinopyranosyl ditrans,octacis-undecaprenyl phosphate + UDP (EC 2.4.2.53; RXN0-3521)
   enzyme: undecaprenyl-phosphate 4-deoxy-4-formamido-L-arabinose transferase, encoded by PFLU_RS14830
5. 4-deoxy-4-formamido-α-L-arabinopyranosyl ditrans,octacis-undecaprenyl phosphate + H2O => 4-amino-4-deoxy-α-L-arabinopyranosyl ditrans,octacis-undecaprenyl phosphate + formate (RXN0-5409)
   no enzyme is linked to this step in the database
6. α-D-Kdo-(2→4)-α-D-Kdo-(2→6)-lipid A + 4-amino-4-deoxy-α-L-arabinopyranosyl ditrans,octacis-undecaprenyl phosphate => 4'-α-L-Ara4N-α-Kdo-(2→4)-α-Kdo-(2→6)-[P4'-α-L-ara4N]-lipid A + di-trans,octa-cis-undecaprenyl phosphate (EC 2.4.2.43; RXN0-2001)
   enzyme: 4-amino-4-deoxy-L-arabinose lipid A transferase, encoded by PFLU_RS19560, PFLU_RS14815

Genes (4): PFLU_RS14825, PFLU_RS14830, PFLU_RS19560, PFLU_RS14815

Identifier: PWY0-1338
Synonyms: L-Ara4N-modified lipid A biosynthesis; 4-amino-4-deoxy-L-arabinose-modified lipid A biosynthesis
Pathway class: Antibiotic Resistance; Lipopolysaccharide Biosynthesis
Linked pathways: α-D-Kdo-(2→4)-α-D-Kdo-(2→6)-lipid A -> (Kdo)2-lipid A biosynthesis I
Evidence: computational
